Methane metabolism in unclassified Ruminococcaceae (metagenomic species pangenome msp_0588)
Subsystem of Gut microbiome atlas model msp_0588, a genome-scale metabolic model of unclassified Ruminococcaceae (metagenomic species pangenome msp_0588). It holds 3 reactions.
The model file names no subsystems; reactions are grouped by the subsystem or pathway that their identifiers have in BiGG, VMH, KEGG or MetaCyc, so a group may be only a fragment of its pathway.

1. ATP:D-fructose-6-phosphate 1-phosphotransferase (rxn00545), EC 2.7.1.11
   ATP + D-fructose-6-phosphate -> ADP + D-fructose-1,6-bisphosphate  (cytosol)

2. D-Fructose-1,6-bisphosphate D-glyceraldehyde-3-phosphate-lyase (rxn00786), EC 4.1.2.13
   D-fructose-1,6-bisphosphate <-> Glycerone-phosphate + Glyceraldehyde3-phosphate  (cytosol)

3. Hydrogen:(acceptor) oxidoreductase (rxn06299), EC 1.12.98.1
   Coenzyme F420 + H2 -> Reduced coenzyme F420  (cytosol)